Pathway: Autophagy - other - Trichophyton verrucosum
KEGG pathway tve04136
Organism: Trichophyton verrucosum (Eukaryotes > Fungi > Ascomycetes > Eurotiomycetes)
Derived from the reference map by orthology, which does not show that the pathway is active here.
Class: Cellular Processes > Transport and catabolism

[Interactions and regulation (reference wiring, genes placed by orthology)]
* TRV_06101 [RAPTOR] binds TRV_04550 [MTOR].
* TRV_04550 [MTOR] binds TRV_04609 [MLST8].
* The complex of TRV_06101 [RAPTOR] + TRV_04550 [MTOR] + TRV_04609 [MLST8] inhibits the complex of TRV_04201 [ULK2] + TRV_02310 [ATG13] + TRV_07616 [ATG11] + TRV_04909 [ATG101] by phosphorylation.
* The complex of TRV_06101 [RAPTOR] + TRV_04550 [MTOR] + TRV_04609 [MLST8] activates TRV_03186 [IGBP1].
* TRV_03186 [IGBP1] activates TRV_03388 [PPP2C].
* TRV_03388 [PPP2C] inhibits the complex of TRV_04201 [ULK2] + TRV_02310 [ATG13] + TRV_07616 [ATG11] + TRV_04909 [ATG101] by dephosphorylation.
* TRV_04201 [ULK2] activates TRV_02310 [ATG13].
* TRV_02310 [ATG13] binds TRV_04909 [ATG101] and TRV_07616 [ATG11].
* TRV_07616 [ATG11] binds TRV_04909 [ATG101].
* TRV_02431 [PIK3C3] activates 1-Phosphatidyl-D-myo-inositol by phosphorylation.
* TRV_05295 [ATG5] indirectly activates TRV_01085 [GABARAP].
* TRV_05295 [ATG5] activates TRV_06847 [ATG3].
* TRV_06847 [ATG3] activates TRV_01085 [GABARAP].
* TRV_05524 [ATG4] activates TRV_01085 [GABARAP].
* TRV_05524 [ATG4] inhibits the complex of TRV_01085 [GABARAP] + Phosphatidylethanolamine.
* TRV_03048 [ATG7] activates TRV_01085 [GABARAP].

[Genes]
* TRV_06101: hypothetical protein [K07204]
* TRV_04550: hypothetical protein [K07203; EC 2.7.11.1]
* TRV_04609: hypothetical protein [K08266]
* TRV_04201: hypothetical protein [K08269; EC 2.7.11.1]
* TRV_02310: autophagy protein Atg13, putative [K08331]
* TRV_04909: hypothetical protein [K19730]
* TRV_07616: Taz1-interacting factor 1 (TAF1), putative [K08330]
* TRV_03186: hypothetical protein [K17606]
* TRV_03388: hypothetical protein [K04382; EC 3.1.3.16]
* TRV_06282: hypothetical protein [K17907]
* TRV_00504: autophagy regulatory protein Atg2, putative [K17906]
* TRV_05814: hypothetical protein [K17908]
* TRV_04411: hypothetical protein [K08334]
* TRV_02431: hypothetical protein [K00914; EC 2.7.1.137]
* TRV_01419: hypothetical protein [K08333; EC 2.7.11.1]
* TRV_05295: autophagy protein Apg5, putative [K08339]
* TRV_03048: hypothetical protein [K08337]
* TRV_06847: hypothetical protein [K08343]
* TRV_01085: hypothetical protein [K08341]
* TRV_05524: autophagy cysteine endopeptidase Atg4, putative [K08342; EC 3.4.22.-]
